Cell wall organisation > hemicellulose > xyloglucan > biosynthesis
Ananas comosus, MapMan bin assignment (PLAZA 5.0)

Identifier: 21.2.1.1
Parent bin: Cell wall organisation > hemicellulose > xyloglucan
Child terms with annotated genes: Cell wall organisation > hemicellulose > xyloglucan > biosynthesis > 1,4-beta-glucan synthase (CSLC) (7); Cell wall organisation > hemicellulose > xyloglucan > biosynthesis > 1,6-alpha-xylosyltransferase (XXT) (3); Cell wall organisation > hemicellulose > xyloglucan > biosynthesis > 1,2-beta-galactosyltransferase (MUR3) (1); Cell wall organisation > hemicellulose > xyloglucan > biosynthesis > 1,2-alpha-fucosyltransferase (FUT) (4); Cell wall organisation > hemicellulose > xyloglucan > biosynthesis > galactosyltransferase (XLT2) (1)

Cell wall organisation > hemicellulose > xyloglucan > biosynthesis > 1,4-beta-glucan synthase (CSLC) (7):
Aco008242, Aco008598, Aco021266, LOC109711320, LOC109712576, LOC109725929, LOC109726969

Cell wall organisation > hemicellulose > xyloglucan > biosynthesis > 1,6-alpha-xylosyltransferase (XXT) (3):
LOC109723557 LOC109724126 LOC109726691

Cell wall organisation > hemicellulose > xyloglucan > biosynthesis > 1,2-beta-galactosyltransferase (MUR3) (1):
- LOC109714469 (xyloglucan galactosyltransferase KATAMARI1 homolog)

Cell wall organisation > hemicellulose > xyloglucan > biosynthesis > 1,2-alpha-fucosyltransferase (FUT) (4):
Aco002703, LOC109711417, Aco001315, Aco014760

Cell wall organisation > hemicellulose > xyloglucan > biosynthesis > galactosyltransferase (XLT2) (1):
LOC109707689
